Organism: Marinobacter nauticus VT8. Proteins placed by automatic annotation (unreviewed entries).

Member: lipid IVA 3-deoxy-D-manno-octulosonic acid transferase (EC 2.4.99.12). Genes: Maqu_0801 (A1TYS9)
  lipid IVA (E. coli) + CMP-3-deoxy-beta-D-manno-octulosonate = alpha-Kdo-(2->6)-lipid IVA (E. coli) + CMP + H(+) [RHEA:28066]
Member: 3-deoxy-D-manno-octulosonic acid kinase (EC 2.7.1.166). Genes: kdkA (Maqu_0778, A1TYQ6)
  an alpha-Kdo-(2->6)-lipid IVA + ATP = a 4-O-phospho-alpha-Kdo-(2->6)-lipid IVA + ADP + H(+) [RHEA:74271]

Pathway: LPS core biosynthesis (bacterial outer membrane biogenesis) in Marinobacter nauticus VT8.
